Organism: Candidatus Methanoliparum sp. LAM-1, genome GCF_020885915.1 (Euryarchaeota); 4 of 14 orthologous groups of one pathway present.

- ArlA, Archaellin (archaeal flagellin) ArlA/FlaB (COG1681): LPC15_RS01865 (WP_229235013.1, 198 aa)
- ArlJ, Archaellum membrane component ArlJ/FlaJ (COG1955): LPC15_RS01835 (WP_229235007.1, 539 aa)
- ArlH, Archaellum ATP-binding component ArlH/FlaH (COG2874): LPC15_RS01845 (WP_229235009.1, 238 aa)
- ArlF, Archaellum component ArlF, ArlF/FlaF/FlaG flagellin family (COG3353): LPC15_RS01850 (WP_229235010.1, 167 aa)
Not found in this genome: ArlD (COG3351), ArlC (COG3352), ArlG (COG3354), AbfR1 (COG3355), ArnR (COG4742), ArlK (COG6082), ArlX (COG6090), CheF (COG2469), EarA (COG3373), TbsP (COG6084)

Pathway or system: Archaella.
